Pathway: Flagellar assembly - Candidatus Electrothrix laxa
KEGG pathway elax02040
Organism: Candidatus Electrothrix laxa (Prokaryotes > Bacteria > Thermodesulfobacteriota > Electrothrix)
The steps and any description are KEGG's general ones. This genome's genes are matched to them by orthology.
Only part of this genome's gene assignments is listed here.
Class: Cellular Processes > Cell motility

## Genes
* rpoN (KKHLCK_14175): RNA polymerase sigma-54 factor [K03092]
